UMP biosynthesis via salvage pathway in Arenicella xantha

Class: Pyrimidine metabolism. Proteins placed by automatic annotation (unreviewed entries).

Sub-pathway: UMP from uridine
Step 1 of 1: uridine/cytidine kinase (EC 2.7.1.48). Genes: DFR28_101750 (A0A395JNZ4)
  cytidine + ATP = CMP + ADP + H(+) [RHEA:24674]
  uridine + ATP = UMP + ADP + H(+) [RHEA:16825]
